TCA cycle in Heyndrickxia coagulans DSM 1 ATCC 7050

Genome GCF_000832905.1 (Bacilli); 11 of 16 orthologous groups present.

- GltA, Citrate synthase (COG0372; EC 2.3.3.16): BF29_RS05195 (WP_019720741.1, 371 aa), BF29_RS14820 (WP_029142008.1, 373 aa)
- AcnA, Aconitase A (COG1048; EC 4.2.1.3): BF29_RS01875 (WP_029141599.1, 911 aa)
- Icd, Isocitrate dehydrogenase (COG0538; EC 1.1.1.42): BF29_RS05190 (WP_013859914.1, 424 aa)
- LeuB, Isocitrate dehydrogenase (COG0473; EC 1.1.1.42): BF29_RS07470 (WP_029141661.1, 366 aa)
- SucA, 2-oxoglutarate dehydrogenase complex, dehydrogenase (E1) component (COG0567; EC 1.2.4.2): BF29_RS01550 (WP_029141636.1, 943 aa)
- SucD, Succinyl-CoA synthetase, alpha subunit (COG0074; EC 6.2.1.5): BF29_RS00760 (WP_029142354.1, 300 aa)
- SucC, Succinyl-CoA synthetase, beta subunit (COG0045; EC 6.2.1.5): BF29_RS00755 (WP_013859073.1, 386 aa)
- SdhA, Succinate dehydrogenase, flavoprotein subunit (COG1053; EC 1.3.5.1): BF29_RS04925 (WP_029142318.1, 583 aa)
- SdhB/FrdB, Succinate dehydrogenase, Fe-S protein subunit (COG0479; EC 1.3.5.1): BF29_RS04920 (WP_029142319.1, 255 aa)
- FumC, Fumarase hydratase, class II (COG0114; EC 4.2.1.2): BF29_RS15885 (WP_029141761.1, 462 aa)
- Mdh, Malate dehydrogenase (COG0039; EC 1.1.1.37): BF29_RS02270 (WP_029143048.1, 327 aa), BF29_RS05185 (WP_019720742.1, 311 aa), BF29_RS14740 (WP_013858488.1, 312 aa)
Not found in this genome: AcnB (COG1049), IcdM (COG2838), TtdA (COG1951), FumA (COG1838), AllD (COG2055)
